# Protein biosynthesis > organelle machinery > plastidial ribosome > large ribosomal subunit proteome > component psRPL20

Organism: Cenchrus purpureus
Source: MapMan bin assignment (PLAZA 5.0)

Genes assigned to this bin (3):
- GWHGAORA048870
- GWHGAORA048910
- GWHGAORA054667

Identifier: 17.7.2.1.18
Parent bin: Protein biosynthesis > organelle machinery > plastidial ribosome > large ribosomal subunit proteome
